Organism: Homo sapiens
Evidence: text mining, prediction, high-throughput screens or automatic expansion of pathway diagrams; not curated as such by hand

Text-mined or predicted regulation:
1. Transcription factors without a cited paper, each regulates transcription of [this gene product]: AHR, CLOCK, CTCFL, ELF3, MBD2, MBD3, MITF, REST [ReMap, DoRothEA confidence D]; ASCL1 [JASPAR, ReMap, DoRothEA confidence C]; CTCF, TFAP2C [PAZAR, ReMap, DoRothEA confidence B]; E2F1, E2F4, EGR1, ESR1, FOXA1, FOXP1, GATA2, GATA3, HNF4A, PRDM14, STAT1, ZNF263 [PAZAR, DoRothEA confidence D]; HSF1 [HOCOMOCO, ReMap, DoRothEA confidence C]

Target: ADCY5
Identifier: O95622
Protein name: Adenylate cyclase type 5